Organism: Solanum lycopersicum
Source: MapMan bin assignment (MapMan store resource 539)

Genes assigned to this bin (1):
- PETE (plastocyanin, chloroplastic)

MapMan bin: Photosynthesis > photophosphorylation > Cytb6/f to PS-I electron carriers > plastocyanin copper-protein (PetE)
Identifier: 1.1.3.1
Parent bin: Photosynthesis > photophosphorylation > Cytb6/f to PS-I electron carriers
